# Valine, leucine and isoleucine biosynthesis - Paenibacillus barcinonensis
KEGG pathway pbac00290
Organism: Paenibacillus barcinonensis (Prokaryotes > Bacteria > Bacilli > Paenibacillus)
The steps and any description are KEGG's general ones. This genome's genes are matched to them by orthology.
Class: Metabolism > Amino acid metabolism

[Valine/isoleucine biosynthesis, pyruvate => valine / 2-oxobutanoate => isoleucine (module M00019, complete in this genome)]
Step 1: Pyruvate => (S)-2-Acetolactate. (S)-2-Acetolactate + CO2 <=> 2 Pyruvate (R00226, EC 2.2.1.6). Catalysed by acetolactate synthase I/II/III large subunit: ilvB (HUB98_25175), HUB98_25840; acetolactate synthase I/III small subunit: ilvN (HUB98_25180).
Step 2: (S)-2-Acetolactate <=> 3-Hydroxy-3-methyl-2-oxobutanoic acid (R05071, EC 1.1.1.86). Catalysed by ketol-acid reductoisomerase: ilvC (HUB98_25185).
Step 3: 3-Hydroxy-3-methyl-2-oxobutanoic acid <=> (R)-2,3-Dihydroxy-3-methylbutanoate. (R)-2,3-Dihydroxy-3-methylbutanoate + NADP+ <=> 3-Hydroxy-3-methyl-2-oxobutanoic acid + NADPH + H+ (R04440, EC 1.1.1.86). Catalysed by ketol-acid reductoisomerase: ilvC.
- Alternative to steps 2-3: (S)-2-Acetolactate => (R)-2,3-Dihydroxy-3-methylbutanoate. (R)-2,3-Dihydroxy-3-methylbutanoate + NADP+ <=> (S)-2-Acetolactate + NADPH + H+ (R04439, EC 1.1.1.86). Catalysed by ketol-acid reductoisomerase: ilvC.
Step 4: (R)-2,3-Dihydroxy-3-methylbutanoate => 3-Methyl-2-oxobutanoic acid. (R)-2,3-Dihydroxy-3-methylbutanoate <=> 3-Methyl-2-oxobutanoic acid + H2O (R04441, EC 4.2.1.9). Catalysed by dihydroxy-acid dehydratase: ilvD (HUB98_10480).
Step 5: 3-Methyl-2-oxobutanoic acid => L-Valine. L-Valine + 2-Oxoglutarate <=> 3-Methyl-2-oxobutanoic acid + L-Glutamate (R01214, EC 2.6.1.42). Catalysed by branched-chain amino acid aminotransferase: ilvE (HUB98_10815), HUB98_12760.
Step 6: New starting compound: 2-Oxobutanoate => (S)-2-Aceto-2-hydroxybutanoate. Pyruvate + 2-Oxobutanoate <=> (S)-2-Aceto-2-hydroxybutanoate + CO2 (R08648, EC 2.2.1.6). Catalysed by acetolactate synthase I/II/III large subunit: ilvB, HUB98_25840; acetolactate synthase I/III small subunit: ilvN.
Step 7: (S)-2-Aceto-2-hydroxybutanoate <=> (R)-3-Hydroxy-3-methyl-2-oxopentanoate (R05069, EC 1.1.1.86). Catalysed by ketol-acid reductoisomerase: ilvC.
Step 8: (R)-3-Hydroxy-3-methyl-2-oxopentanoate <=> (R)-2,3-Dihydroxy-3-methylpentanoate. (R)-2,3-Dihydroxy-3-methylpentanoate + NADP+ <=> (R)-3-Hydroxy-3-methyl-2-oxopentanoate + NADPH + H+ (R05068, EC 1.1.1.86). Catalysed by ketol-acid reductoisomerase: ilvC.
Step 9: (R)-2,3-Dihydroxy-3-methylpentanoate => (S)-3-Methyl-2-oxopentanoic acid. (R)-2,3-Dihydroxy-3-methylpentanoate <=> (S)-3-Methyl-2-oxopentanoic acid + H2O (R05070, EC 4.2.1.9). Catalysed by dihydroxy-acid dehydratase: ilvD.
Step 10: (S)-3-Methyl-2-oxopentanoic acid => L-Isoleucine. L-Isoleucine + 2-Oxoglutarate <=> (S)-3-Methyl-2-oxopentanoic acid + L-Glutamate (R02199, EC 2.6.1.42). Catalysed by branched-chain amino acid aminotransferase: ilvE, HUB98_12760.

[Leucine biosynthesis, 2-oxoisovalerate => 2-oxoisocaproate (module M00432, complete in this genome)]
Step 1: 3-Methyl-2-oxobutanoic acid + Acetyl-CoA => alpha-Isopropylmalate. alpha-Isopropylmalate + CoA <=> Acetyl-CoA + 3-Methyl-2-oxobutanoic acid + H2O (R01213, EC 2.3.3.13). Catalysed by 2-isopropylmalate synthase: HUB98_23340, HUB98_25190, HUB98_27155.
Step 2: alpha-Isopropylmalate <=> (2R,3S)-3-Isopropylmalate. alpha-Isopropylmalate <=> 2-Isopropylmaleate + H2O (R03968, EC 4.2.1.33). Catalysed by 3-isopropylmalate/(R)-2-methylmalate dehydratase large subunit: leuC (HUB98_04680); 3-isopropylmalate/(R)-2-methylmalate dehydratase small subunit: leuD (HUB98_04675). Then: (2R,3S)-3-Isopropylmalate <=> 2-Isopropylmaleate + H2O (R04001, EC 4.2.1.33). Catalysed by 3-isopropylmalate/(R)-2-methylmalate dehydratase large subunit: leuC; 3-isopropylmalate/(R)-2-methylmalate dehydratase small subunit: leuD.
Step 3: (2R,3S)-3-Isopropylmalate => 4-Methyl-2-oxopentanoate. (2R,3S)-3-Isopropylmalate + NAD+ <=> (2S)-2-Isopropyl-3-oxosuccinate + NADH + H+ (R04426, EC 1.1.1.85). Catalysed by 3-isopropylmalate dehydrogenase: leuB (HUB98_25200). Then: 4-Methyl-2-oxopentanoate + CO2 <=> (2S)-2-Isopropyl-3-oxosuccinate (R01652). Non-enzymatic.

[Isoleucine biosynthesis, pyruvate => 2-oxobutanoate (module M00535, partly present)]
Step 1: Pyruvate => (R)-2-Methylmalate. Reaction R07399. No gene is listed for this step.
Step 2: (R)-2-Methylmalate => 2-Methylmaleate. (R)-2-Methylmalate <=> 2-Methylmaleate + H2O (R03896, EC 4.2.1.35). Catalysed by 3-isopropylmalate/(R)-2-methylmalate dehydratase large subunit: leuC; 3-isopropylmalate/(R)-2-methylmalate dehydratase small subunit: leuD.
Step 3: 2-Methylmaleate => D-erythro-3-Methylmalate. 2-Methylmaleate + H2O <=> D-erythro-3-Methylmalate (R03898, EC 4.2.1.35). Catalysed by 3-isopropylmalate/(R)-2-methylmalate dehydratase large subunit: leuC; 3-isopropylmalate/(R)-2-methylmalate dehydratase small subunit: leuD.
Step 4: D-erythro-3-Methylmalate => 2-Oxobutanoate. 2-Oxobutanoate + CO2 + NADH + H+ <=> D-erythro-3-Methylmalate + NAD+ (R00994, EC 1.1.1.85). Catalysed by 3-isopropylmalate dehydrogenase: leuB.

[Further reactions]
- L-Threonine => 2-Oxobutanoate. L-Threonine <=> 2-Oxobutanoate + Ammonia (R00996, EC 4.3.1.19). Catalysed by threonine dehydratase: ilvA (HUB98_20955).
- 3-Methyl-2-oxobutanoic acid => L-Valine. L-Valine + H2O + NAD+ <=> 3-Methyl-2-oxobutanoic acid + Ammonia + NADH + H+ (R01434, EC 1.4.1.9). Catalysed by leucine dehydrogenase: HUB98_19080, HUB98_22790, HUB98_15735.
- (S)-3-Methyl-2-oxopentanoic acid => L-Isoleucine. L-Isoleucine + NAD+ + H2O <=> (S)-3-Methyl-2-oxopentanoic acid + Ammonia + NADH + H+ (R02196, EC 1.4.1.9). Catalysed by leucine dehydrogenase: HUB98_19080, HUB98_22790, HUB98_15735.
- L-Leucine <=> 4-Methyl-2-oxopentanoate. L-Leucine + H2O + NAD+ <=> 4-Methyl-2-oxopentanoate + Ammonia + NADH + H+ (R01088, EC 1.4.1.9). Catalysed by leucine dehydrogenase: HUB98_19080, HUB98_22790, HUB98_15735.
- L-Leucine <=> 4-Methyl-2-oxopentanoate. L-Leucine + 2-Oxoglutarate <=> 4-Methyl-2-oxopentanoate + L-Glutamate (R01090, EC 2.6.1.42). Catalysed by branched-chain amino acid aminotransferase: ilvE, HUB98_12760.

[Modules complete in this genome]
- Valine/isoleucine biosynthesis, pyruvate => valine / 2-oxobutanoate => isoleucine (M00019)
- Isoleucine biosynthesis, threonine => 2-oxobutanoate => isoleucine (M00570)
- Leucine biosynthesis, 2-oxoisovalerate => 2-oxoisocaproate (M00432)
